Organism: Elaeis guineensis
Source: MapMan bin assignment (PLAZA 5.0)

Genes assigned to this bin (4):
p5.00_sc00569_p0001, p5.00_sc00206_p0004, p5.00_sc00180_p0003, p5.00_sc00180_p0004

MapMan bin: Vesicle trafficking > post-Golgi trafficking > coat protein recruiting > ARF-GTPase activation > class I ARF-GAP protein
Identifier: 22.3.2.3.1
Parent bin: Vesicle trafficking > post-Golgi trafficking > coat protein recruiting > ARF-GTPase activation
